Purine salvage in Sinomonas atrocyanea KCTC 3377

Genome GCF_001577305.1 (Actinomycetota); 3 of 5 orthologous groups present.

- XapA, Purine nucleoside phosphorylase (COG0005; EC 2.4.2.1): SA2016_RS07475 (WP_066497035.1, 271 aa)
  (1) a purine D-ribonucleoside + phosphate = a purine nucleobase + alpha-D-ribose 1-phosphate. (2) a purine 2'-deoxy-D-ribonucleoside + phosphate = a purine nucleobase + 2-deoxy-alpha-D-ribose 1-phosphate
- Apt, Adenine/guanine phosphoribosyltransferases (COG0503; EC 2.4.2.7): SA2016_RS08590 (WP_066502264.1, 173 aa)
  AMP + diphosphate = 5-phospho-alpha-D-ribose 1-diphosphate + adenine
- HptA, Hypoxanthine-guanine phosphoribosyltransferase (COG0634; EC 2.4.2.8): SA2016_RS01335 (WP_066494525.1, 183 aa)
  IMP + diphosphate = hypoxanthine + 5-phospho-alpha-D-ribose 1-diphosphate
Not found in this genome: DeoD (COG0813), Hpt1 (COG2236)
